Keratan sulfate/keratin metabolism

Organism: Rattus norvegicus
Source: Reactome R-RNO-1638074; GO: keratan sulfate proteoglycan metabolic process (GO:0042339)

Inferred computationally, by protein orthology, from the curated human pathway; names of forms and residue numbers follow that pathway's proteins.

Part of: Glycosaminoglycan metabolism
Sub-pathways:
- Keratan sulfate biosynthesis
- Keratan sulfate degradation

Evidence (PubMed): 12512857, 11030741, 16287098

Participating genes (sub-pathways included) (35): Acan, B3gnt2, B3gnt3, B3gnt7, B4galt2, B4galt3, B4galt4, B4galt5, B4galt6, B4gat1, Chst1, Chst2, Chst3, Chst6, D4A3H6, Fmod, Galns, Glb1, Glb1l, Glb1l2, Glb1l3, Gns, Hexa, Hexb, Kera, Lum, Ogn, Omd, Prelp, Slc35d2, St3gal1, St3gal2, St3gal3, St3gal4, St3gal6